Sulfur metabolism in Paracoccus versutus DSM 582
Subsystem of EMBL GEMs Paracoccus versutus DSM 582, a genome-scale metabolic model of Paracoccus versutus DSM 582. It holds 3 reactions and 3 genes.
The model file names no subsystems; reactions are grouped by the subsystem or pathway that their identifiers have in BiGG, VMH, KEGG or MetaCyc, so a group may be only a fragment of its pathway.

- Adenosine 5'-phosphosulfate + Reduced thioredoxin -> AMP + 2 H+ + Sulfite + Oxidized thioredoxin in the cytosol. Adenosine 5'-phosphosulfate reductase; (EC 1.8.4.10), encoded by WP_036760210.1.
- Reduced FMN + O2 + Taurine -> Aminoacetaldehyde + FMN + H+ + H2O + Sulfite in the cytosol. FMNH2 dependent monooxygenase, encoded by WP_036757496.1.
- Aminoacetaldehyde + H2O + Nicotinamide adenine dinucleotide -> Glycine + 2 H+ + Nicotinamide adenine dinucleotide - reduced in the cytosol. Aminoacetaldehyde oxidation, encoded by WP_052096006.1.